Pathway: Biosynthesis of unsaturated fatty acids - Fusarium keratoplasticum
KEGG pathway fkr01040
Organism: Fusarium keratoplasticum (Eukaryotes > Fungi > Ascomycetes > Sordariomycetes)
Derived from the reference map by orthology, which does not show that the pathway is active here.
Class: Metabolism > Lipid metabolism

[Reactions]
  (6Z,9Z,12Z,15Z,18Z,21Z)-3-Oxotetracosahexaenoyl-CoA => (4Z,7Z,10Z,13Z,16Z,19Z)-Docosahexaenoyl-CoA. (4Z,7Z,10Z,13Z,16Z,19Z)-Docosahexaenoyl-CoA + Acetyl-CoA <=> CoA + (6Z,9Z,12Z,15Z,18Z,21Z)-3-Oxotetracosahexaenoyl-CoA (R07937, EC 2.3.1.16, 2.3.1.176). Catalysed by acetyl-CoA acyltransferase 1: NCS57_00218000, NCS57_00290400, NCS57_00367900, NCS57_00789100, NCS57_00841200; sterol carrier protein 2: NCS57_00695500.
  (6Z,9Z,12Z,15Z,18Z)-3-Oxotetracosapentaenoyl-CoA => (4Z,7Z,10Z,13Z,16Z)-Docosapentaenoyl-CoA. (4Z,7Z,10Z,13Z,16Z)-Docosapentaenoyl-CoA + Acetyl-CoA <=> CoA + (6Z,9Z,12Z,15Z,18Z)-3-Oxotetracosapentaenoyl-CoA (R07953, EC 2.3.1.16, 2.3.1.176). Catalysed by acetyl-CoA acyltransferase 1: NCS57_00218000, NCS57_00290400, NCS57_00367900, NCS57_00789100, NCS57_00841200; sterol carrier protein 2: NCS57_00695500.
  Palmitoyl-CoA => 3-Oxostearoyl-CoA + CO2 + CoA. Malonyl-CoA + Palmitoyl-CoA <=> 3-Oxostearoyl-CoA + CoA + CO2 (R07758, EC 2.3.1.199). Catalysed by fatty acid elongase 3: NCS57_01135300.
  3-Oxostearoyl-CoA + NADPH + H+ => NADP+ + 3-Hydroxyoctadecanoyl-CoA. 3-Oxostearoyl-CoA + NADPH + H+ <=> 3-Hydroxyoctadecanoyl-CoA + NADP+ (R07759, EC 1.1.1.330). Catalysed by 17beta-estradiol 17-dehydrogenase / very-long-chain 3-oxoacyl-CoA reductase: NCS57_01015800.
  3-Hydroxyoctadecanoyl-CoA => (2E)-Octadecenoyl-CoA. 3-Hydroxyoctadecanoyl-CoA <=> (2E)-Octadecenoyl-CoA + H2O (R07760, EC 4.2.1.134). Catalysed by very-long-chain (3R)-3-hydroxyacyl-CoA dehydratase: NCS57_00619800, NCS57_00939000.
  NADPH + H+ + (2E)-Octadecenoyl-CoA => Stearoyl-CoA. (2E)-Octadecenoyl-CoA + NADPH + H+ <=> Stearoyl-CoA + NADP+ (R07761, EC 1.3.1.93). Catalysed by very-long-chain enoyl-CoA reductase: NCS57_00127300.
  Stearoyl-CoA => Oleoyl-CoA. Stearoyl-CoA + 2 Ferrocytochrome b5 + Oxygen + 2 H+ <=> Oleoyl-CoA + 2 Ferricytochrome b5 + 2 H2O (R02222, EC 1.14.19.1). Catalysed by stearoyl-CoA desaturase (Delta-9 desaturase): NCS57_00239100, NCS57_00916500.
  Links Oleoyl-CoA and Linoleoyl-CoA. Oleoyl-CoA + 2 Ferrocytochrome b5 + Oxygen + 2 H+ <=> Linoleoyl-CoA + 2 Ferricytochrome b5 + 2 H2O (R11043, EC 1.14.19.6). Catalysed by omega-6 fatty acid desaturase / acyl-lipid omega-6 desaturase (Delta-12 desaturase): NCS57_00193500.
  Links Linoleoyl-CoA and (9Z,12Z,15Z)-Octadecatrienoyl-CoA. Linoleoyl-CoA + 2 Ferrocytochrome b5 + Oxygen + 2 H+ <=> (9Z,12Z,15Z)-Octadecatrienoyl-CoA + 2 Ferricytochrome b5 + 2 H2O (R12205, EC 1.14.19.-). Catalysed by bifunctional Delta-12/omega-3 fatty acid desaturase: NCS57_00533700.
  Palmitoyl-CoA => Palmitoleoyl-CoA. Palmitoyl-CoA + 2 Ferrocytochrome b5 + Oxygen + 2 H+ <=> Palmitoleoyl-CoA + 2 Ferricytochrome b5 + 2 H2O (R12173, EC 1.14.19.1). Catalysed by stearoyl-CoA desaturase (Delta-9 desaturase): NCS57_00239100, NCS57_00916500.

[Other genes on the map]
  NCS57_00934100: Acyl-coenzyme

[Modules complete in this genome]
  Fatty acid elongation in endoplasmic reticulum (M00415)
